Pyruvate fermentation in Vibrio cincinnatiensis DSM 19608

Class: Fermentation. Proteins placed by automatic annotation (unreviewed entries).

Sub-pathway: formate from pyruvate
Step 1 of 1: formate C-acetyltransferase (EC 2.3.1.54). Genes: SAMN02745782_01910 (A0A1T4PWP2)
  formate + acetyl-CoA = pyruvate + CoA [RHEA:11844]
